Phosphatidylcholine biosynthesis in Citrus sinensis

Class: Phospholipid metabolism. Proteins placed by automatic annotation (unreviewed entries).

Member: phosphatidyl-N-methylethanolamine N-methyltransferase (EC 2.1.1.71). Genes: CISIN_1g031183mg (A0A067DR19)
  a 1,2-diacyl-sn-glycero-3-phospho-N-methylethanolamine + S-adenosyl-L-methionine = a 1,2-diacyl-sn-glycero-3-phospho-N,N-dimethylethanolamine + S-adenosyl-L-homocysteine + H(+) [RHEA:32735]
  a 1,2-diacyl-sn-glycero-3-phospho-N,N-dimethylethanolamine + S-adenosyl-L-methionine = a 1,2-diacyl-sn-glycero-3-phosphocholine + S-adenosyl-L-homocysteine + H(+) [RHEA:32739]
Other members. Genes: CISIN_1g041336mg (A0A067GBS8)
